MapMan bin: Photosynthesis > photophosphorylation > photosystem II > photosynthetic acclimation > non-photochemical quenching (NPQ) > qH-type antenna quenching > NPQ-regulatory lipocalin (LCNP)
Species: Sorghum bicolor
Database: MapMan bin assignment (PLAZA 5.0)
Identifier: 1.1.1.5.3.2.1
Parent bin: Photosynthesis > photophosphorylation > photosystem II > photosynthetic acclimation > non-photochemical quenching (NPQ) > qH-type antenna quenching

Genes assigned to this bin (1):
- LOC110436533 (chloroplastic lipocalin)
